Chorismate biosynthesis in Spirochaeta africana DSM 8902

Class: Metabolic intermediate biosynthesis. Proteins placed by automatic annotation (unreviewed entries).

Sub-pathway: chorismate from D-erythrose 4-phosphate and phosphoenolpyruvate
Step 1 of 7: 3-deoxy-7-phosphoheptulonate synthase (EC 2.5.1.54). Genes: Spiaf_1264 (H9UIJ6), Spiaf_2052 (H9UKQ7)
  D-erythrose 4-phosphate + phosphoenolpyruvate + H2O = 7-phospho-2-dehydro-3-deoxy-D-arabino-heptonate + phosphate [RHEA:14717]
Step 4 of 7: shikimate dehydrogenase (NADP(+)) (EC 1.1.1.25). Genes: Spiaf_2725 (H9UMK7)
  shikimate + NADP(+) = 3-dehydroshikimate + NADPH + H(+) [RHEA:17737]
Step 5 of 7: shikimate kinase (EC 2.7.1.71). Genes: aroK (Spiaf_0348, H9UG10), aroK (Spiaf_1814, H9UK28)
  shikimate + ATP = 3-phosphoshikimate + ADP + H(+) [RHEA:13121]
Step 6 of 7: 3-phosphoshikimate 1-carboxyvinyltransferase (EC 2.5.1.19). Genes: aroA (Spiaf_2628, H9UMB1)
  3-phosphoshikimate + phosphoenolpyruvate = 5-O-(1-carboxyvinyl)-3-phosphoshikimate + phosphate [RHEA:21256]
Step 7 of 7: chorismate synthase (EC 4.2.3.5). Genes: aroC (Spiaf_2857, H9UMY8)
  5-O-(1-carboxyvinyl)-3-phosphoshikimate = chorismate + phosphate [RHEA:21020]
